Ubiquinone biosynthesis in Sulfurimonas gotlandica GD1

Class: Cofactor biosynthesis. Proteins placed by automatic annotation (unreviewed entries).

Member: demethylmenaquinone methyltransferase (EC 2.1.1.163). Genes: ubiE (SMGD1_2182, B6BN19)
  a 2-demethylmenaquinol + S-adenosyl-L-methionine = a menaquinol + S-adenosyl-L-homocysteine + H(+) [RHEA:42640]
